N(7)-methylguanine-tRNA biosynthesis in Pseudidiomarina tainanensis

Class: tRNA modification. Proteins placed by automatic annotation (unreviewed entries).

Member: tRNA (guanine(46)-N(7))-methyltransferase (EC 2.1.1.33). Genes: trmB (SAMN04488070_0021, A0A1I6G1Q8), trmB (DET45_11343, A0A317Q5M8)
  guanosine(46) in tRNA + S-adenosyl-L-methionine = N(7)-methylguanosine(46) in tRNA + S-adenosyl-L-homocysteine [RHEA:42708]
